Ribosome 50S subunit in Domibacillus DTU 2020 1001157 1 SI ALB TIR 016

Genome GCF_032341995.1 (Bacilli); 33 of 33 orthologous groups present.

- RplA, Ribosomal protein L1 (COG0081): RRU94_RS25510 (WP_315693600.1, 234 aa)
- RplB, Ribosomal protein L2 (COG0090): RRU94_RS25440 (WP_315693594.1, 276 aa)
- RplC, Ribosomal protein L3 (COG0087): RRU94_RS25455 (WP_315693596.1, 210 aa)
- RplD, Ribosomal protein L4 (COG0088): RRU94_RS25450 (WP_315693595.1, 207 aa)
- RplE, Ribosomal protein L5 (COG0094): RRU94_RS25395 (WP_242236769.1, 179 aa)
- RplF, Ribosomal protein L6P/L9E (COG0097): RRU94_RS25380 (WP_251273777.1, 178 aa)
- RplI, Ribosomal protein L9 (COG0359): RRU94_RS08575 (WP_315693696.1, 149 aa)
- RplJ, Ribosomal protein L10 (COG0244): RRU94_RS25505 (WP_242236800.1, 166 aa)
- RplK, Ribosomal protein L11 (COG0080): RRU94_RS25515 (WP_045851841.1, 141 aa)
- RplL, Ribosomal protein L7/L12 (COG0222): RRU94_RS25500 (WP_046176540.1, 120 aa)
- RplM, Ribosomal protein L13 (COG0102): RRU94_RS25290 (WP_315693583.1, 145 aa)
- RplN, Ribosomal protein L14 (COG0093): RRU94_RS25405 (WP_018395165.1, 122 aa)
- RplO, Ribosomal protein L15 (COG0200): RRU94_RS25360 (WP_315693593.1, 146 aa)
- RplP, Ribosomal protein L16/L10AE (COG0197): RRU94_RS25420 (WP_050182391.1, 144 aa)
- RplQ, Ribosomal protein L17 (COG0203): RRU94_RS25315 (WP_242236744.1, 130 aa)
- RplR, Ribosomal protein L18 (COG0256): RRU94_RS25375 (WP_251273776.1, 120 aa)
- RplS, Ribosomal protein L19 (COG0335): RRU94_RS19730 (WP_315696060.1, 114 aa)
- RplT, Ribosomal protein L20 (COG0292): RRU94_RS13425 (WP_242233282.1, 118 aa)
- RplU, Ribosomal protein L21 (COG0261): RRU94_RS13795 (WP_251269559.1, 102 aa)
- RplV, Ribosomal protein L22 (COG0091): RRU94_RS25430 (WP_242236775.1, 113 aa)
- RplW, Ribosomal protein L23 (COG0089): RRU94_RS25445 (WP_046176550.1, 94 aa)
- RplX, Ribosomal protein L24 (COG0198): RRU94_RS25400 (WP_050182389.1, 103 aa)
- RplY, Ribosomal protein L25 (general stress protein Ctc) (COG1825): RRU94_RS08200 (WP_315693638.1, 211 aa)
- RpmA, Ribosomal protein L27 (COG0211): RRU94_RS13805 (WP_309089865.1, 94 aa)
- RpmB, Ribosomal protein L28 (COG0227): RRU94_RS19820 (WP_045850130.1, 62 aa)
- RpmC, Ribosomal protein L29 (COG0255): RRU94_RS25415 (WP_045851860.1, 65 aa)
- RpmD, Ribosomal protein L30/L7E (COG1841): RRU94_RS25365 (WP_050182384.1, 60 aa)
- RpmE, Ribosomal protein L31 (COG0254): RRU94_RS09830 (WP_242232746.1, 70 aa)
- RpmF, Ribosomal protein L32 (COG0333): RRU94_RS20100 (WP_046175141.1, 57 aa)
- RpmG, Ribosomal protein L33 (COG0267): RRU94_RS14460 (WP_045850975.1, 49 aa), RRU94_RS25530 (WP_050182407.1, 48 aa)
- RpmH, Ribosomal protein L34 (COG0230): RRU94_RS08455 (WP_046180646.1, 44 aa)
- RpmI, Ribosomal protein L35 (COG0291): RRU94_RS13420 (WP_242233281.1, 65 aa)
- RpmJ, Ribosomal protein L36 (COG0257): RRU94_RS25335 (WP_000868344.1, 37 aa)
